EMBL GEMs Succinispira mobilis DSM 6222: Nitrogen metabolism
Organism: Succinispira mobilis DSM 6222
6 reactions and 7 genes.
The model file names no subsystems; reactions are grouped by the subsystem or pathway that their identifiers have in BiGG, VMH, KEGG or MetaCyc, so a group may be only a fragment of its pathway.

reaction | equation | compartment | EC | gene rule | PMID
ALLTN: Allantoinase | Allantoin + H2O → Allantoate + H+ | cytosol | 3.5.2.5 | WP_019879594.1 | -
CBMKr: Carbamate kinase | ATP + CO2 + Ammonium ⇌ ADP + Carbamoyl phosphate + 2 H+ | cytosol | 2.7.2.2 | WP_019879385.1 | -
NORRDX: Nitric oxide reductase (rubredoxin) | 2 H+ + 2 Nitric oxide + 2 Rubredoxin reduced → H2O + Nitrous oxide + 2 Rubredoxin oxidized | cytosol | - | (WP_019878729.1 and WP_019878796.1) or (WP_019878796.1 and WP_019880303.1) | -
N2OR: Nitrous oxide reductase (nadh) | H+ + Nitrous oxide + NADH → H2O + NAD+ + Nitrogen | cytosol | 1.7.99.6 | WP_019879115.1 | -
NTRIR4pp: Nitrite Reductase (Menaquinole-8, periplasm) | 3 Menaquinol 8 [cytosol] + 2 H+ [periplasm] + Nitrite [periplasm] → 3 Menaquinone 8 [cytosol] + 2 H2O [periplasm] + Ammonium [periplasm] | several | - | - | -
UGLYCH: Ureidoglycolate hydrolase | 2 H+ + H2O + (-)-Ureidoglycolate → CO2 + Glyoxylate + 2 Ammonium | cytosol | 3.5.3.19 | WP_019879386.1 | -